Lipoic acid metabolism - Gemmatirosa kalamazoonensis
KEGG pathway gba00785
Organism: Gemmatirosa kalamazoonensis (Prokaryotes > Bacteria > Gemmatimonadota > Gemmatirosa)
Genes are placed on KEGG's reference pathway by orthology. The organism may not use every step.
Class: Metabolism > Metabolism of cofactors and vitamins

## Pyruvate oxidation, pyruvate => acetyl-CoA (module M00307, complete in this genome)
1) Pyruvate + Thiamin diphosphate => 2-(alpha-Hydroxyethyl)thiamine diphosphate. Pyruvate + Thiamin diphosphate <=> 2-(alpha-Hydroxyethyl)thiamine diphosphate + CO2 (R00014, EC 1.2.4.1). Catalysed by pyruvate dehydrogenase E1 component subunit alpha: J421_2668; pyruvate dehydrogenase E1 component subunit beta: J421_2667.
2) 2-(alpha-Hydroxyethyl)thiamine diphosphate + Enzyme N6-(lipoyl)lysine <=> [Dihydrolipoyllysine-residue acetyltransferase] S-acetyldihydrolipoyllysine + Thiamin diphosphate (R03270, EC 1.2.4.1). Catalysed by pyruvate dehydrogenase E1 component subunit alpha: J421_2668; pyruvate dehydrogenase E1 component subunit beta: J421_2667.
3) [Dihydrolipoyllysine-residue acetyltransferase] S-acetyldihydrolipoyllysine => Acetyl-CoA + Enzyme N6-(dihydrolipoyl)lysine. Acetyl-CoA + Enzyme N6-(dihydrolipoyl)lysine <=> CoA + [Dihydrolipoyllysine-residue acetyltransferase] S-acetyldihydrolipoyllysine (R02569, EC 2.3.1.12). Catalysed by pyruvate dehydrogenase E2 component (dihydrolipoyllysine-residue acetyltransferase): J421_2666, J421_3595.
* Alternative to steps 1-3: Pyruvate => Acetyl-CoA. Pyruvate + CoA + NAD+ <=> Acetyl-CoA + CO2 + NADH + H+ (R00209, EC 1.2.1.104). Catalysed by pyruvate dehydrogenase E1 component subunit alpha: J421_2668; pyruvate dehydrogenase E1 component subunit beta: J421_2667; dihydrolipoyl dehydrogenase: J421_2383, J421_2662; pyruvate dehydrogenase E2 component (dihydrolipoyllysine-residue acetyltransferase): J421_2666, J421_3595. Alternatively: 2 Reduced ferredoxin + Acetyl-CoA + CO2 + 2 H+ <=> 2 Oxidized ferredoxin + Pyruvate + CoA (R01196, EC 1.2.7.1). Catalysed by pyruvate-ferredoxin/flavodoxin oxidoreductase: J421_5083. Alternatively: Pyruvate + CoA + Oxidized flavodoxin <=> Acetyl-CoA + CO2 + Reduced flavodoxin (R10866, EC 1.2.8.1). Catalysed by pyruvate-ferredoxin/flavodoxin oxidoreductase: J421_5083.
4) Enzyme N6-(dihydrolipoyl)lysine <=> Enzyme N6-(lipoyl)lysine. Enzyme N6-(dihydrolipoyl)lysine + NAD+ <=> Enzyme N6-(lipoyl)lysine + NADH + H+ (R07618, EC 1.8.1.4). Catalysed by dihydrolipoyl dehydrogenase: J421_2383, J421_2662.

## Lipoic acid biosynthesis, plants and bacteria, octanoyl-ACP => dihydrolipoyl-E2/H (module M00881, complete in this genome)
1) Octanoyl-[acp] => [Lipoyl-carrier protein E2]-N6-octanoyl-L-lysine. Octanoyl-[acp] + Lipoyl-carrier protein E2 <=> [Lipoyl-carrier protein E2]-N6-octanoyl-L-lysine + Acyl-carrier protein (R12427, EC 2.3.1.181). Catalysed by lipoyl(octanoyl) transferase: J421_2661.
2) [Lipoyl-carrier protein E2]-N6-octanoyl-L-lysine => Enzyme N6-(dihydrolipoyl)lysine. [Lipoyl-carrier protein E2]-N6-octanoyl-L-lysine + [Fe-S] cluster scaffold protein carrying a [4Fe-4S]2+ cluster + 2 S-Adenosyl-L-methionine + 2 Reduced [2Fe-2S] ferredoxin + 8 H+ <=> Enzyme N6-(dihydrolipoyl)lysine + [Fe-S] cluster scaffold protein + 2 Hydrogen sulfide + 4 Fe2+ + 2 L-Methionine + 2 5'-Deoxyadenosine + 2 Oxidized [2Fe-2S] ferredoxin (R12423, EC 2.8.1.8). Catalysed by lipoyl synthase: J421_2669.
3) From the substrate of step 1: Octanoyl-[acp] => [Glycine cleavage system H]-N6-octanoyl-L-lysine. Octanoyl-[acp] + Glycine cleavage system H <=> [Glycine cleavage system H]-N6-octanoyl-L-lysine + Acyl-carrier protein (R12428, EC 2.3.1.181). Catalysed by lipoyl(octanoyl) transferase: J421_2661; lipoyl(octanoyl) transferase: J421_2684.
4) [Glycine cleavage system H]-N6-octanoyl-L-lysine => Dihydrolipoylprotein. [Glycine cleavage system H]-N6-octanoyl-L-lysine + [Fe-S] cluster scaffold protein carrying a [4Fe-4S]2+ cluster + 2 S-Adenosyl-L-methionine + 2 Reduced [2Fe-2S] ferredoxin + 8 H+ <=> Dihydrolipoylprotein + [Fe-S] cluster scaffold protein + 2 Hydrogen sulfide + 4 Fe2+ + 2 L-Methionine + 2 5'-Deoxyadenosine + 2 Oxidized [2Fe-2S] ferredoxin (R12424, EC 2.8.1.8). Catalysed by lipoyl synthase: J421_2669.

## Glycine cleavage system (module M00621, complete in this genome)
1) Glycine + Lipoylprotein <=> [Protein]-S8-aminomethyldihydrolipoyllysine + CO2 (R03425, EC 1.4.4.2). Catalysed by glycine cleavage system P protein (glycine dehydrogenase): J421_2685.
2) [Protein]-S8-aminomethyldihydrolipoyllysine + Tetrahydrofolate <=> Dihydrolipoylprotein + 5,10-Methylenetetrahydrofolate + Ammonia (R04125, EC 2.1.2.10). Catalysed by glycine cleavage system T protein (aminomethyltransferase): J421_3957.
3) Dihydrolipoylprotein <=> Lipoylprotein. Dihydrolipoylprotein + NAD+ <=> Lipoylprotein + NADH + H+ (R03815, EC 1.8.1.4). Catalysed by dihydrolipoyl dehydrogenase: J421_2383, J421_2662.
4) From the substrate of step 2: Glycine + Tetrahydrofolate => Ammonia + 5,10-Methylenetetrahydrofolate. Glycine + Tetrahydrofolate + NAD+ <=> 5,10-Methylenetetrahydrofolate + Ammonia + CO2 + NADH + H+ (R01221, EC 1.4.1.27). Catalysed by glycine cleavage system P protein (glycine dehydrogenase): J421_2685; dihydrolipoyl dehydrogenase: J421_2383, J421_2662; glycine cleavage system T protein (aminomethyltransferase): J421_3957; glycine cleavage system H protein: J421_2686.

## Further reactions
* 2-Oxoglutarate + Thiamin diphosphate => 3-Carboxy-1-hydroxypropyl-ThPP. 2-Oxoglutarate + Thiamin diphosphate <=> 3-Carboxy-1-hydroxypropyl-ThPP + CO2 (R00621, EC 1.2.4.2). Catalysed by 2-oxoglutarate dehydrogenase E1 component: J421_0066.
* 3-Carboxy-1-hydroxypropyl-ThPP + Enzyme N6-(lipoyl)lysine <=> [Dihydrolipoyllysine-residue succinyltransferase] S-succinyldihydrolipoyllysine + Thiamin diphosphate (R03316, EC 1.2.4.2). Catalysed by 2-oxoglutarate dehydrogenase E1 component: J421_0066.
* Links Thiamin diphosphate + 3-Methyl-2-oxobutanoic acid and 2-Methyl-1-hydroxypropyl-ThPP. 3-Methyl-2-oxobutanoic acid + Thiamin diphosphate <=> 2-Methyl-1-hydroxypropyl-ThPP + CO2 (R07599, EC 1.2.4.4). Catalysed by 2-oxoisovalerate dehydrogenase E1 component: J421_3713, J421_4471.
* Links 2-Methyl-1-hydroxypropyl-ThPP + Enzyme N6-(lipoyl)lysine and Thiamin diphosphate + [Dihydrolipoyllysine-residue (2-methylpropanoyl)transferase] S-(2-methylpropanoyl)dihydrolipoyllysine. 2-Methyl-1-hydroxypropyl-ThPP + Enzyme N6-(lipoyl)lysine <=> [Dihydrolipoyllysine-residue (2-methylpropanoyl)transferase] S-(2-methylpropanoyl)dihydrolipoyllysine + Thiamin diphosphate (R07600, EC 1.2.4.4). Catalysed by 2-oxoisovalerate dehydrogenase E1 component: J421_3713, J421_4471.
* Links Thiamin diphosphate + 4-Methyl-2-oxopentanoate and 3-Methyl-1-hydroxybutyl-ThPP. 4-Methyl-2-oxopentanoate + Thiamin diphosphate <=> 3-Methyl-1-hydroxybutyl-ThPP + CO2 (R07601, EC 1.2.4.4). Catalysed by 2-oxoisovalerate dehydrogenase E1 component: J421_3713, J421_4471.
* Links 3-Methyl-1-hydroxybutyl-ThPP + Enzyme N6-(lipoyl)lysine and Thiamin diphosphate + [Dihydrolipoyllysine-residue (2-methylpropanoyl)transferase] S-(3-methylbutanoyl)dihydrolipoyllysine. 3-Methyl-1-hydroxybutyl-ThPP + Enzyme N6-(lipoyl)lysine <=> [Dihydrolipoyllysine-residue (2-methylpropanoyl)transferase] S-(3-methylbutanoyl)dihydrolipoyllysine + Thiamin diphosphate (R07602, EC 1.2.4.4). Catalysed by 2-oxoisovalerate dehydrogenase E1 component: J421_3713, J421_4471.
* Links Thiamin diphosphate + (S)-3-Methyl-2-oxopentanoic acid and 2-Methyl-1-hydroxybutyl-ThPP. (S)-3-Methyl-2-oxopentanoic acid + Thiamin diphosphate <=> 2-Methyl-1-hydroxybutyl-ThPP + CO2 (R07603, EC 1.2.4.4). Catalysed by 2-oxoisovalerate dehydrogenase E1 component: J421_3713, J421_4471.
* Links 2-Methyl-1-hydroxybutyl-ThPP + Enzyme N6-(lipoyl)lysine and Thiamin diphosphate + [Dihydrolipoyllysine-residue (2-methylpropanoyl)transferase] S-(2-methylbutanoyl)dihydrolipoyllysine. 2-Methyl-1-hydroxybutyl-ThPP + Enzyme N6-(lipoyl)lysine <=> [Dihydrolipoyllysine-residue (2-methylpropanoyl)transferase] S-(2-methylbutanoyl)dihydrolipoyllysine + Thiamin diphosphate (R07604, EC 1.2.4.4). Catalysed by 2-oxoisovalerate dehydrogenase E1 component: J421_3713, J421_4471.
* [Dihydrolipoyllysine-residue succinyltransferase] S-glutaryldihydrolipoyllysine => Enzyme N6-(dihydrolipoyl)lysine + Glutaryl-CoA. Glutaryl-CoA + Enzyme N6-(dihydrolipoyl)lysine <=> CoA + [Dihydrolipoyllysine-residue succinyltransferase] S-glutaryldihydrolipoyllysine (R02571, EC 2.3.1.61). Catalysed by 2-oxoglutarate dehydrogenase E2 component (dihydrolipoamide succinyltransferase): J421_2389.
* [Dihydrolipoyllysine-residue succinyltransferase] S-succinyldihydrolipoyllysine => Succinyl-CoA + Enzyme N6-(dihydrolipoyl)lysine. Succinyl-CoA + Enzyme N6-(dihydrolipoyl)lysine <=> CoA + [Dihydrolipoyllysine-residue succinyltransferase] S-succinyldihydrolipoyllysine (R02570, EC 2.3.1.61). Catalysed by 2-oxoglutarate dehydrogenase E2 component (dihydrolipoamide succinyltransferase): J421_2389.

## Modules complete in this genome
* Glycine cleavage system (M00621)
* Pyruvate oxidation, pyruvate => acetyl-CoA (M00307)
* Lipoic acid biosynthesis, plants and bacteria, octanoyl-ACP => dihydrolipoyl-E2/H (M00881)
